L-proline biosynthesis in Calidifontibacter indicus

Class: Amino-acid biosynthesis. Proteins placed by automatic annotation (unreviewed entries).

Sub-pathway: L-glutamate 5-semialdehyde from L-glutamate
Step 1 of 2: glutamate 5-kinase (EC 2.7.2.11). Genes: proB (DFJ65_1769, A0A3D9UQJ2)
  L-glutamate + ATP = L-glutamyl 5-phosphate + ADP [RHEA:14877]
Step 2 of 2: glutamate-5-semialdehyde dehydrogenase (EC 1.2.1.41). Genes: proA (DFJ65_1773, A0A3D9UN53)
  L-glutamate 5-semialdehyde + phosphate + NADP(+) = L-glutamyl 5-phosphate + NADPH + H(+) [RHEA:19541]

Sub-pathway: L-proline from L-glutamate 5-semialdehyde
Step 1 of 1: pyrroline-5-carboxylate reductase (EC 1.5.1.2). Genes: proC (DFJ65_1070, A0A3D9ULC7)
  L-proline + NADP(+) = (S)-1-pyrroline-5-carboxylate + NADPH + 2 H(+) [RHEA:14109]
  L-proline + NAD(+) = (S)-1-pyrroline-5-carboxylate + NADH + 2 H(+) [RHEA:14105]
